MapMan bin: Nucleotide metabolism > purines > extracellular ATP
Species: Olea europaea
Database: MapMan bin assignment (PLAZA 5.0)
Identifier: 6.1.6
Parent bin: Nucleotide metabolism > purines
Child terms with annotated genes: Nucleotide metabolism > purines > extracellular ATP > ATP exporter (ANT1) (1); Nucleotide metabolism > purines > extracellular ATP > apyrase (APY) (2); Nucleotide metabolism > purines > extracellular ATP > adenosine proton symporter (ENT3) (2); Nucleotide metabolism > purines > extracellular ATP > nucleoside hydrolase (NSH3) (4); Nucleotide metabolism > purines > extracellular ATP > adenine uptake transporter (AZG) (5)

Nucleotide metabolism > purines > extracellular ATP > ATP exporter (ANT1) (1):
- Oeu036329.1

Nucleotide metabolism > purines > extracellular ATP > apyrase (APY) (2):
Oeu054873.2 Oeu055112.1

Nucleotide metabolism > purines > extracellular ATP > adenosine proton symporter (ENT3) (2):
- Oeu021581.1
- Oeu016134.1

Nucleotide metabolism > purines > extracellular ATP > nucleoside hydrolase (NSH3) (4):
Oeu022235.1, Oeu022236.1, Oeu022237.1, Oeu022238.1

Nucleotide metabolism > purines > extracellular ATP > adenine uptake transporter (AZG) (5):
- Oeu020110.1
- Oeu036028.1
- Oeu036531.1
- Oeu044158.1
- Oeu044607.1
